One subsystem of AGORA2 Escherichia coli ERR2221128, a genome-scale metabolic model of Escherichia coli ERR2221128, version 2.01: 9 reactions and 10 genes.

- (S)-3-hydroxybutanoyl-CoA(4-) <=> (R)-3-hydroxybutanoyl-CoA(4-) in the cytosol. (S)-3-Hydroxybutanoyl-coa[c] 3-epimerase (EC 5.1.2.3), encoded by ERR2221128.contigs.RAST.CDS.1180 or ERR2221128.contigs.RAST.CDS.2872. MetaNetX MNXR6494.
- Acetoacetyl-CoA + Acetate <=> Acetoacetate + Acetyl-CoA in the cytosol. Acetyl-CoA:acetoacetyl-CoA transferase, reversible (EC 2.8.3.8), encoded by (ERR2221128.contigs.RAST.CDS.2752 or ERR2221128.contigs.RAST.CDS.3783) and (ERR2221128.contigs.RAST.CDS.3783 or ERR2221128.contigs.RAST.CDS.2753). MetaNetX MNXR340.
- (R)-3-hydroxybutyrate + NAD+ <=> Acetoacetate + H+ + NADH in the cytosol. (R)-3-Hydroxybutanoate:NAD+ oxidoreductase (EC 1.1.1.30), encoded by ERR2221128.contigs.RAST.CDS.626. MetaNetX MNXR943.
- Acetate + Butanoyl-CoA <=> Acetyl-CoA + Butyrate in the cytosol. Acetyl-CoA:butyrate-CoA transferase, reversible (EC 2.8.3.8), encoded by (ERR2221128.contigs.RAST.CDS.2752 or ERR2221128.contigs.RAST.CDS.3783) and (ERR2221128.contigs.RAST.CDS.2753 or ERR2221128.contigs.RAST.CDS.3783). MetaNetX MNXR980.
- FAD + glutaryl-CoA(5-) + H+ => crotonoyl-CoA(4-) + CO2 + FADH2 in the cytosol. glutaryl-CoA dehydrogenase (EC 1.3.8.6), no gene assigned. MetaNetX MNXR83034.
- crotonoyl-CoA(4-) + H+ + NADH <=> Butanoyl-CoA + NAD+ in the cytosol. acyl-CoA dehydrogenase (butanoyl-CoA) (EC 1.3.8.1), encoded by ERR2221128.contigs.RAST.CDS.72. MetaNetX MNXR410.
- D-Malate + NAD+ => CO2 + NADH + Pyruvate in the cytosol. malate decarboxylating oxidoreductase (decarboxylating) (EC 1.1.1.83), encoded by ERR2221128.contigs.RAST.CDS.3889 and ERR2221128.contigs.RAST.CDS.3889. MetaNetX MNXR3382.
- H2O + NAD+ + Succinic semialdehyde <=> 2 H+ + NADH + Succinate in the cytosol. succinate-semialdehyde dehydrogenase (NAD), reversible (EC 1.2.1.16, 1.2.1.24), encoded by ERR2221128.contigs.RAST.CDS.3643. MetaNetX MNXR4909.
- H2O + NADP+ + Succinic semialdehyde <=> 2 H+ + NADPH + Succinate in the cytosol. succinate-semialdehyde dehydrogenase (NADP), reversible (EC 1.2.1.16), encoded by ERR2221128.contigs.RAST.CDS.322. MetaNetX MNXR4910.

Genes: ERR2221128.contigs.RAST.CDS.1180, ERR2221128.contigs.RAST.CDS.2872, ERR2221128.contigs.RAST.CDS.2752, ERR2221128.contigs.RAST.CDS.3783, ERR2221128.contigs.RAST.CDS.2753, ERR2221128.contigs.RAST.CDS.72, ERR2221128.contigs.RAST.CDS.626, ERR2221128.contigs.RAST.CDS.3889, ERR2221128.contigs.RAST.CDS.3643, ERR2221128.contigs.RAST.CDS.322

Subsystem: Butanoate metabolism